Nicotinate and nicotinamide metabolism - Marinomonas primoryensis
KEGG pathway mpri00760
Organism: Marinomonas primoryensis (Prokaryotes > Bacteria > other Gammaproteobacteria > Marinomonas)
Derived from the reference map by orthology, which does not show that the pathway is active here.
Class: Metabolism > Metabolism of cofactors and vitamins

[NAD biosynthesis, aspartate => quinolinate => NAD (module M00115, complete in this genome)]
1) L-Aspartate => Iminoaspartate. L-Aspartate + Oxygen <=> Iminoaspartate + Hydrogen peroxide (R00481, EC 1.4.3.16). Catalysed by L-aspartate oxidase: nadB (MP3633_2918).
2) Iminoaspartate => Quinolinate. Quinolinate + 2 H2O + Orthophosphate <=> Iminoaspartate + Glycerone phosphate (R04292, EC 2.5.1.72). Catalysed by quinolinate synthase: nadA (MP3633_1977).
3) Quinolinate => Nicotinate D-ribonucleotide. Nicotinate D-ribonucleotide + Diphosphate + CO2 <=> Quinolinate + 5-Phospho-alpha-D-ribose 1-diphosphate (R03348, EC 2.4.2.19). Catalysed by nicotinate-nucleotide pyrophosphorylase (carboxylating): MP3633_2064.
4) Nicotinate D-ribonucleotide <=> Deamino-NAD+. ATP + Nicotinate D-ribonucleotide <=> Diphosphate + Deamino-NAD+ (R03005, EC 2.7.7.18). Catalysed by nicotinate-nucleotide adenylyltransferase: MP3633_1356.
5) Deamino-NAD+ => NAD+. ATP + Deamino-NAD+ + L-Glutamine + H2O <=> AMP + Diphosphate + NAD+ + L-Glutamate (R00257, EC 6.3.5.1). Catalysed by NAD+ synthase (glutamine-hydrolysing): MP3633_1270.

[Further reactions]
Succinate semialdehyde => Succinate. Succinate semialdehyde + NAD+ + H2O <=> Succinate + NADH + H+ (R00713, EC 1.2.1.16). Catalysed by succinate-semialdehyde dehydrogenase / glutarate-semialdehyde dehydrogenase: MP3633_2236, MP3633_0060.
Succinate semialdehyde => Succinate. Succinate semialdehyde + NADP+ + H2O <=> Succinate + NADPH + H+ (R00714, EC 1.2.1.16, 1.2.1.79). Catalysed by succinate-semialdehyde dehydrogenase / glutarate-semialdehyde dehydrogenase: MP3633_2236, MP3633_0060.
Nicotinate D-ribonucleotide => Nicotinate D-ribonucleoside. Nicotinate D-ribonucleotide + H2O <=> Nicotinate D-ribonucleoside + Orthophosphate (R03346, EC 3.1.3.5). Catalysed by 5'/3'-nucleotidase: MP3633_2741; 5'-nucleotidase / UDP-sugar diphosphatase: ushA (MP3633_3705), MP3633_0532.
Deamino-NAD+ => Nicotinate D-ribonucleotide. Deamino-NAD+ + H2O <=> AMP + Nicotinate D-ribonucleotide (R03004, EC 3.6.1.22, 3.6.1.9). Catalysed by NAD+ diphosphatase: MP3633_3093; nucleoside triphosphate diphosphatase: MP3633_2792.
NAD+ => Nicotinamide D-ribonucleotide. NAD+ + H2O <=> AMP + Nicotinamide D-ribonucleotide (R00103, EC 3.6.1.22, 3.6.1.9). Catalysed by NAD+ diphosphatase: MP3633_3093; nucleoside triphosphate diphosphatase: MP3633_2792.
Nicotinamide D-ribonucleotide <=> NAD+. ATP + Nicotinamide D-ribonucleotide <=> Diphosphate + NAD+ (R00137, EC 2.7.7.18). Catalysed by nicotinate-nucleotide adenylyltransferase: MP3633_1356.
NAD+ => NADP+. ATP + NAD+ <=> ADP + NADP+ (R00104, EC 2.7.1.23). Catalysed by NAD+ kinase: ppnK (MP3633_1943).
NAD+ <=> NADP+. NADPH + NAD+ <=> NADP+ + NADH (R00112, EC 1.6.1.1). Catalysed by NAD(P) transhydrogenase: MP3633_2353.
Nicotinamide D-ribonucleotide => Nicotinate D-ribonucleotide. Nicotinamide D-ribonucleotide + H2O <=> Nicotinate D-ribonucleotide + Ammonia (R02322, EC 3.5.1.42). Catalysed by nicotinamide-nucleotide amidase: MP3633_3001.
Nicotinamide D-ribonucleotide => Nicotinamide-beta-riboside. Nicotinamide D-ribonucleotide + H2O <=> Nicotinamide-beta-riboside + Orthophosphate (R02323, EC 3.1.3.5). Catalysed by 5'/3'-nucleotidase: MP3633_2741; 5'-nucleotidase / UDP-sugar diphosphatase: ushA, MP3633_0532.

[Modules complete in this genome]
NAD biosynthesis, aspartate => quinolinate => NAD (M00115)
